A KEGG organism pathway
Organism: Klebsiella grimontii (Prokaryotes > Bacteria > Enterobacteria > Klebsiella)
Projected from a reference pathway through KEGG orthologs, so not all of it need apply to this organism.

[Reaction sequence 1]
(1) Acetyl-CoA + Oxaloacetate <=> Citrate. Citrate + CoA <=> Acetyl-CoA + H2O + Oxaloacetate (R00351, EC 2.3.3.1). Catalysed by citrate synthase: JJJ10_09190, gltA (JJJ10_19635).
(2) Citrate <=> Isocitrate. Citrate <=> cis-Aconitate + H2O (R01325, EC 4.2.1.3). Catalysed by aconitate hydratase 2 / 2-methylisocitrate dehydratase: acnB (JJJ10_23175); aconitate hydratase A / 2-methylisocitrate dehydratase: acnA (JJJ10_16110). Then: Isocitrate <=> cis-Aconitate + H2O (R01900, EC 4.2.1.3). Catalysed by aconitate hydratase 2 / 2-methylisocitrate dehydratase: acnB; aconitate hydratase A / 2-methylisocitrate dehydratase: acnA. Alternatively: Citrate <=> Isocitrate (R01324, EC 4.2.1.3). Catalysed by aconitate hydratase 2 / 2-methylisocitrate dehydratase: acnB; aconitate hydratase A / 2-methylisocitrate dehydratase: acnA.
(3) Isocitrate => 2-Oxoglutarate. Isocitrate + NADP+ <=> Oxalosuccinate + NADPH + H+ (R01899, EC 1.1.1.42). Catalysed by isocitrate dehydrogenase: icd (JJJ10_16975). Then: Oxalosuccinate <=> 2-Oxoglutarate + CO2 (R00268, EC 1.1.1.42). Catalysed by isocitrate dehydrogenase: icd. Alternatively: Isocitrate + NADP+ <=> 2-Oxoglutarate + CO2 + NADPH + H+ (R00267, EC 1.1.1.42). Catalysed by isocitrate dehydrogenase: icd.
(4) 2-Oxoglutarate + Enzyme N6-(lipoyl)lysine => [Dihydrolipoyllysine-residue succinyltransferase] S-succinyldihydrolipoyllysine. 2-Oxoglutarate + Thiamin diphosphate <=> 3-Carboxy-1-hydroxypropyl-ThPP + CO2 (R00621, EC 1.2.4.2). Catalysed by 2-oxoglutarate dehydrogenase E1 component: sucA (JJJ10_19610). Then: 3-Carboxy-1-hydroxypropyl-ThPP + Enzyme N6-(lipoyl)lysine <=> [Dihydrolipoyllysine-residue succinyltransferase] S-succinyldihydrolipoyllysine + Thiamin diphosphate (R03316, EC 1.2.4.2). Catalysed by 2-oxoglutarate dehydrogenase E1 component: sucA. Alternatively: 2-Oxoglutarate + Enzyme N6-(lipoyl)lysine <=> [Dihydrolipoyllysine-residue succinyltransferase] S-succinyldihydrolipoyllysine + CO2 (R01700, EC 1.2.4.2). Catalysed by 2-oxoglutarate dehydrogenase E1 component: sucA.
(5) [Dihydrolipoyllysine-residue succinyltransferase] S-succinyldihydrolipoyllysine <=> Succinyl-CoA + Enzyme N6-(dihydrolipoyl)lysine. Succinyl-CoA + Enzyme N6-(dihydrolipoyl)lysine <=> CoA + [Dihydrolipoyllysine-residue succinyltransferase] S-succinyldihydrolipoyllysine (R02570, EC 2.3.1.61). Catalysed by 2-oxoglutarate dehydrogenase E2 component (dihydrolipoamide succinyltransferase): odhB (JJJ10_19605).
(6) Enzyme N6-(dihydrolipoyl)lysine <=> Enzyme N6-(lipoyl)lysine. Enzyme N6-(dihydrolipoyl)lysine + NAD+ <=> Enzyme N6-(lipoyl)lysine + NADH + H+ (R07618, EC 1.8.1.4). Catalysed by dihydrolipoyl dehydrogenase: lpdA (JJJ10_14225), lpdA (JJJ10_23195).
(7) Succinyl-CoA <=> Succinate. ATP + Succinate + CoA <=> ADP + Orthophosphate + Succinyl-CoA (R00405, EC 6.2.1.5). Catalysed by succinyl-CoA synthetase alpha subunit: sucD (JJJ10_19595); succinyl-CoA synthetase beta subunit: sucC (JJJ10_19600).
(8) Succinate <=> Fumarate. Quinone + Succinate <=> Hydroquinone + Fumarate (R02164, EC 1.3.5.1). Catalysed by succinate dehydrogenase flavoprotein subunit: sdhA (JJJ10_19620); succinate dehydrogenase iron-sulfur subunit: sdhB (JJJ10_19615); succinate dehydrogenase cytochrome b subunit: sdhC (JJJ10_19630); succinate dehydrogenase membrane anchor subunit: sdhD (JJJ10_19625); succinate dehydrogenase flavoprotein subunit: frdA (JJJ10_25410); succinate dehydrogenase iron-sulfur subunit: JJJ10_25415; succinate dehydrogenase subunit C: frdC (JJJ10_25420); succinate dehydrogenase subunit D: frdD (JJJ10_25425).
(9) Fumarate <=> (S)-Malate. (S)-Malate <=> Fumarate + H2O (R01082, EC 4.2.1.2). Catalysed by fumarate hydratase D: fumD (JJJ10_12025); fumarate hydratase, class I: JJJ10_12780, JJJ10_12930, JJJ10_19575; fumarate hydratase subunit alpha: JJJ10_19410; fumarate hydratase subunit beta: JJJ10_19415; fumarate hydratase, class II: fumC (JJJ10_12785).
(10) (S)-Malate => Oxaloacetate. (S)-Malate + NAD+ <=> Oxaloacetate + NADH + H+ (R00342, EC 1.1.1.37). Catalysed by malate dehydrogenase: mdh (JJJ10_02580). Alternatively: (S)-Malate + Quinone <=> Oxaloacetate + Hydroquinone (R00361, EC 1.1.5.4). Catalysed by malate dehydrogenase (quinone): mqo (JJJ10_08465), mqo (JJJ10_12975).

[Reaction sequence 2]
(1) Pyruvate + Thiamin diphosphate => 2-(alpha-Hydroxyethyl)thiamine diphosphate. Pyruvate + Thiamin diphosphate <=> 2-(alpha-Hydroxyethyl)thiamine diphosphate + CO2 (R00014, EC 1.2.4.1). Catalysed by pyruvate dehydrogenase E1 component: aceE (JJJ10_23205).
(2) 2-(alpha-Hydroxyethyl)thiamine diphosphate + Enzyme N6-(lipoyl)lysine <=> [Dihydrolipoyllysine-residue acetyltransferase] S-acetyldihydrolipoyllysine + Thiamin diphosphate (R03270, EC 1.2.4.1). Catalysed by pyruvate dehydrogenase E1 component: aceE.
(3) [Dihydrolipoyllysine-residue acetyltransferase] S-acetyldihydrolipoyllysine <=> Acetyl-CoA + Enzyme N6-(dihydrolipoyl)lysine. Acetyl-CoA + Enzyme N6-(dihydrolipoyl)lysine <=> CoA + [Dihydrolipoyllysine-residue acetyltransferase] S-acetyldihydrolipoyllysine (R02569, EC 2.3.1.12). Catalysed by pyruvate dehydrogenase E2 component (dihydrolipoyllysine-residue acetyltransferase): JJJ10_14220, aceF (JJJ10_23200).
  Alternative to steps 1-3: Pyruvate => Acetyl-CoA. Pyruvate + CoA + NAD+ <=> Acetyl-CoA + CO2 + NADH + H+ (R00209, EC 1.2.1.104). Catalysed by pyruvate dehydrogenase E1 component: aceE; dihydrolipoyl dehydrogenase: lpdA; pyruvate dehydrogenase E2 component (dihydrolipoyllysine-residue acetyltransferase): JJJ10_14220, aceF. Alternatively: 2 Reduced ferredoxin + Acetyl-CoA + CO2 + 2 H+ <=> 2 Oxidized ferredoxin + Pyruvate + CoA (R01196, EC 1.2.7.1). Catalysed by pyruvate-ferredoxin/flavodoxin oxidoreductase: nifJ (JJJ10_09530), nifJ (JJJ10_15565). Alternatively: Pyruvate + CoA + Oxidized flavodoxin <=> Acetyl-CoA + CO2 + Reduced flavodoxin (R10866, EC 1.2.8.1). Catalysed by pyruvate-ferredoxin/flavodoxin oxidoreductase: nifJ.
(4) Enzyme N6-(dihydrolipoyl)lysine <=> Enzyme N6-(lipoyl)lysine. Reaction R07618 (lpdA), as in step 6 of reaction sequence 1.

[Further reactions]
  Oxaloacetate => Phosphoenolpyruvate. ATP + Oxaloacetate <=> ADP + Phosphoenolpyruvate + CO2 (R00341, EC 4.1.1.49). Catalysed by phosphoenolpyruvate carboxykinase (ATP): pckA (JJJ10_01890), pckA (JJJ10_11405).

Name of this pathway: Citrate cycle (TCA cycle) - Klebsiella grimontii
KEGG pathway kgr00020
Class: Metabolism > Carbohydrate metabolism

[Modules complete in this genome]
  Citrate cycle, first carbon oxidation, oxaloacetate => 2-oxoglutarate (M00010)
  Citrate cycle, second carbon oxidation, 2-oxoglutarate => oxaloacetate (M00011)
  Gluconeogenesis, oxaloacetate => fructose-6P (M00003)
  Citrate cycle (TCA cycle, Krebs cycle) (M00009)
  Pyruvate oxidation, pyruvate => acetyl-CoA (M00307)
